AMP biosynthesis via de novo pathway in Antrodiella citrinella

Class: Purine metabolism. Proteins placed by automatic annotation (unreviewed entries).

Sub-pathway: AMP from IMP
Step 1 of 2: adenylosuccinate synthase (EC 6.3.4.4). Genes: EUX98_g5988 (A0A4V3XI93)
  IMP + L-aspartate + GTP = N(6)-(1,2-dicarboxyethyl)-AMP + GDP + phosphate + 2 H(+) [RHEA:15753]
Step 2 of 2: adenylosuccinate lyase (EC 4.3.2.2). Genes: EUX98_g4207 (A0A4S4MXC5)
  (2S)-2-[5-amino-1-(5-phospho-beta-D-ribosyl)imidazole-4-carboxamido]succinate = 5-amino-1-(5-phospho-beta-D-ribosyl)imidazole-4-carboxamide + fumarate [RHEA:23920]
  N(6)-(1,2-dicarboxyethyl)-AMP = fumarate + AMP [RHEA:16853]
